L-serine biosynthesis in Callaeas wilsoni

Class: Amino-acid biosynthesis. Proteins placed by automatic annotation (unreviewed entries).

Sub-pathway: L-serine from 3-phospho-D-glycerate
Step 1 of 3: phosphoglycerate dehydrogenase (EC 1.1.1.95). Genes: Phgdh (CALWIL_R12705, A0A7L4KNE6)
  (2R)-3-phosphoglycerate + NAD(+) = 3-phosphooxypyruvate + NADH + H(+) [RHEA:12641]
Step 2 of 3: phosphoserine transaminase (EC 2.6.1.52). Genes: Psat1 (CALWIL_R14060, A0A7L4LFV4)
  O-phospho-L-serine + 2-oxoglutarate = 3-phosphooxypyruvate + L-glutamate [RHEA:14329]
Step 3 of 3: phosphoserine phosphatase (EC 3.1.3.3). Genes: Psph (CALWIL_R00806, A0A7L4L8K7)
  O-phospho-D-serine + H2O = D-serine + phosphate [RHEA:24873]
  O-phospho-L-serine + H2O = L-serine + phosphate [RHEA:21208]
